vitamin E biosynthesis (tocopherols)

Organism: Solanum lycopersicum
Source: TomatoCyc table of 20230103 (computationally predicted pathway/genome database)

Reaction steps:
1. 3-(4-hydroxyphenyl)pyruvate + dioxygen => CO2 + homogentisate (EC 1.13.11.27; 4-HYDROXYPHENYLPYRUVATE-DIOXYGENASE-RXN)
   enzyme: 4-hydroxyphenylpyruvate dioxygenase, encoded by Solyc05g041200.5, Solyc07g045050.3
2. H+ + homogentisate + phytyl diphosphate => 2-methyl-6-phytyl-1,4-benzoquinol + CO2 + diphosphate (EC 2.5.1.115; RXN-2541)
   enzyme: homogentisate phytyltransferase, encoded by Solyc03g051810.4, Solyc07g017770.3
3. S-adenosyl-L-methionine + 2-methyl-6-phytyl-1,4-benzoquinol => H+ + 2,3-dimethyl-6-phytyl-1,4-benzoquinol + S-adenosyl-L-homocysteine (EC 2.1.1.295; RXN-2542)
   enzyme: 2-methyl-6-phytyl-1,4-benzoquinone methyltransferase, encoded by Solyc03g005230.3, Solyc09g065730.3
4. 2,3-dimethyl-6-phytyl-1,4-benzoquinol => γ-tocopherol (EC 5.5.1.24; RXN-2543)
   no enzyme is linked to this step in the database
5. S-adenosyl-L-methionine + γ-tocopherol => H+ + S-adenosyl-L-homocysteine + α-tocopherol (EC 2.1.1.95; TOCOPHEROL-O-METHYLTRANSFERASE-RXN)
   enzyme: γ-tocopherol methyltransferase, encoded by Solyc03g116150.4, Solyc08g076360.5, Solyc08g077240.3
6. 2-methyl-6-phytyl-1,4-benzoquinol => δ-tocopherol (EC 5.5.1.24; RXN-2561)
   no enzyme is linked to this step in the database
   follows step 2
7. S-adenosyl-L-methionine + δ-tocopherol => H+ + β-tocopherol + S-adenosyl-L-homocysteine (EC 2.1.1.95; RXN-2562)
   enzyme: δ-tocopherol methyltransferase, encoded by Solyc03g116150.4, Solyc08g076360.5, Solyc08g077240.3

Genes (9): Solyc05g041200, Solyc07g045050, Solyc03g051810, Solyc07g017770, Solyc03g005230, Solyc09g065730, Solyc03g116150, TMT, Solyc08g077240

Identifier: PWY-1422
Synonyms: tocopherol biosynthesis
Pathway class: Vitamin Biosynthesis; Quinol and Quinone Biosynthesis
Evidence in the reference record: computational

Summary (from the reference record of this pathway):
Vitamin E refers to a collection of tocopherols including alpha-, beta-, gamma-, and delta-tocopherols which differ only in the number and position of methyl groups on the chromanol ring. Tocopherols are essential dietary components for humans and animals and act primarily as antioxidants. As for plants, they are proposed to be involved in the protection of chloroplast lipids and chlorophylls against oxidative damages. Alpha-tocopherol has been shown with the highest vitamin E activity. Tocopherols are synthesized only by photosynthetic organisms. Genes of all the pathway enzymes have been cloned from Arabidopsis.
